Organism: Triticum dicoccoides
Source: MapMan bin assignment (PLAZA 5.0)

Kinase (4):
TRIDC2BG039400, LOC119337931, LOC119354477, TRIDC7AG043250

MapMan bin: Carbohydrate metabolism > nucleotide sugar biosynthesis > UDP-N-acetylglucosamine biosynthesis > salvage biosynthesis
Identifier: 3.13.9.2
Parent bin: Carbohydrate metabolism > nucleotide sugar biosynthesis > UDP-N-acetylglucosamine biosynthesis
Child terms with annotated genes: Carbohydrate metabolism > nucleotide sugar biosynthesis > UDP-N-acetylglucosamine biosynthesis > salvage biosynthesis > N-acetylglucosamine kinase (4)
